Lipoprotein biosynthesis (signal peptide cleavage) in Methylobrevis pamukkalensis

Class: Protein modification. Proteins placed by automatic annotation (unreviewed entries).

Member: isoleucine--tRNA ligase (EC 6.1.1.5). Genes: ileS (A6302_01024, A0A1E3H5L8)
  tRNA(Ile) + L-isoleucine + ATP = L-isoleucyl-tRNA(Ile) + AMP + diphosphate [RHEA:11060]
